Organism: Solanum tuberosum
Source: PlantRegMap
Method: promoter scan with the factor's binding motif, no further support

Genes with the motif in their promoter (263):
PGSC0003DMG400000059, PGSC0003DMG400000767, PGSC0003DMG400001053, PGSC0003DMG400001366, PGSC0003DMG400001367, PGSC0003DMG400001542, PGSC0003DMG400001560, PGSC0003DMG400001813, PGSC0003DMG400002370, PGSC0003DMG400002886, PGSC0003DMG400002911, PGSC0003DMG400002938, PGSC0003DMG400003091, PGSC0003DMG400003146, PGSC0003DMG400003760, PGSC0003DMG400003764, PGSC0003DMG400003778, PGSC0003DMG400003916, PGSC0003DMG400004038, PGSC0003DMG400004318, PGSC0003DMG400004539, PGSC0003DMG400004618, PGSC0003DMG400004633, PGSC0003DMG400004638, PGSC0003DMG400004830,
PGSC0003DMG400004917, PGSC0003DMG400005107, PGSC0003DMG400005489, PGSC0003DMG400005677, PGSC0003DMG400005735, PGSC0003DMG400005746, PGSC0003DMG400005757, PGSC0003DMG400006514, PGSC0003DMG400006722, PGSC0003DMG400006812, PGSC0003DMG400006892, PGSC0003DMG400007072, PGSC0003DMG400007178, PGSC0003DMG400007580, PGSC0003DMG400007886, PGSC0003DMG400008124, PGSC0003DMG400008191, PGSC0003DMG400008556, PGSC0003DMG400008714, PGSC0003DMG400008999, PGSC0003DMG400009207, PGSC0003DMG400009253, PGSC0003DMG400009262, PGSC0003DMG400009698, PGSC0003DMG400010053,
PGSC0003DMG400010130, PGSC0003DMG400011097, PGSC0003DMG400011134, PGSC0003DMG400011488, PGSC0003DMG400011510, PGSC0003DMG400011537, PGSC0003DMG400011684, PGSC0003DMG400011897, PGSC0003DMG400012486, PGSC0003DMG400012982, PGSC0003DMG400012999, PGSC0003DMG400013121, PGSC0003DMG400013359, PGSC0003DMG400013585, PGSC0003DMG400014402, PGSC0003DMG400015048, PGSC0003DMG400015197, PGSC0003DMG400015681, PGSC0003DMG400016634, PGSC0003DMG400017446, PGSC0003DMG400017529, PGSC0003DMG400017734, PGSC0003DMG400018206, PGSC0003DMG400018608, PGSC0003DMG400018654,
PGSC0003DMG400019024, PGSC0003DMG400019204, PGSC0003DMG400019251, PGSC0003DMG400019519, PGSC0003DMG400019618, PGSC0003DMG400019763, PGSC0003DMG400019965, PGSC0003DMG400020000, PGSC0003DMG400020073, PGSC0003DMG400020386, PGSC0003DMG400020522, PGSC0003DMG400020710, PGSC0003DMG400020738, PGSC0003DMG400021624, PGSC0003DMG400021637, PGSC0003DMG400021930, PGSC0003DMG400021997, PGSC0003DMG400022486, PGSC0003DMG400022626, PGSC0003DMG400022747, PGSC0003DMG400022748, PGSC0003DMG400022979, PGSC0003DMG400023170, PGSC0003DMG400023240, PGSC0003DMG400023249,
PGSC0003DMG400023338, PGSC0003DMG400023414, PGSC0003DMG400023842, PGSC0003DMG400024033, PGSC0003DMG400024047, PGSC0003DMG400024170, PGSC0003DMG400024584, PGSC0003DMG400024609, PGSC0003DMG400024700, PGSC0003DMG400024999, PGSC0003DMG400025002, PGSC0003DMG400025249, PGSC0003DMG400025336, PGSC0003DMG400025525, PGSC0003DMG400025879, PGSC0003DMG400026118, PGSC0003DMG400026308, PGSC0003DMG400026509, PGSC0003DMG400026904, PGSC0003DMG400027038, PGSC0003DMG400027313, PGSC0003DMG400027369, PGSC0003DMG400028390, PGSC0003DMG400028491, PGSC0003DMG400028971,
PGSC0003DMG400028972, PGSC0003DMG400028976, PGSC0003DMG400028988, PGSC0003DMG400029040, PGSC0003DMG400029154, PGSC0003DMG400029275, PGSC0003DMG400029302, PGSC0003DMG400029950, PGSC0003DMG400029985, PGSC0003DMG400030502, PGSC0003DMG400030656, PGSC0003DMG400030832, PGSC0003DMG400030837, PGSC0003DMG400030931, PGSC0003DMG400031057, PGSC0003DMG400031139, PGSC0003DMG400031271, PGSC0003DMG400031303, PGSC0003DMG400032535, PGSC0003DMG400033075, PGSC0003DMG400033884, PGSC0003DMG400034497, PGSC0003DMG400034688, PGSC0003DMG400034934, PGSC0003DMG400034938,
PGSC0003DMG400034951, PGSC0003DMG400034985, PGSC0003DMG400035095, PGSC0003DMG400035123, PGSC0003DMG400035190, PGSC0003DMG400035563, PGSC0003DMG400035745, PGSC0003DMG400035760, PGSC0003DMG400035797, PGSC0003DMG400035920, PGSC0003DMG400036069, PGSC0003DMG400036260, PGSC0003DMG400036689, PGSC0003DMG400036765, PGSC0003DMG400036864, PGSC0003DMG400036926, PGSC0003DMG400037069, PGSC0003DMG400037128, PGSC0003DMG400037499, PGSC0003DMG400037931, PGSC0003DMG400038048, PGSC0003DMG400038104, PGSC0003DMG400038159, PGSC0003DMG400038454, PGSC0003DMG400038578,
PGSC0003DMG400038583, PGSC0003DMG400038818, PGSC0003DMG400038968, PGSC0003DMG400039329, PGSC0003DMG400039697, PGSC0003DMG400039726, PGSC0003DMG400039746, PGSC0003DMG400039887, PGSC0003DMG400039928, PGSC0003DMG400039995, PGSC0003DMG400040080, PGSC0003DMG400040206, PGSC0003DMG400040274, PGSC0003DMG400040596, PGSC0003DMG400040648, PGSC0003DMG400040707, PGSC0003DMG400041052, PGSC0003DMG400041172, PGSC0003DMG400041234, PGSC0003DMG400041483, PGSC0003DMG400041513, PGSC0003DMG400041542, PGSC0003DMG400041787, PGSC0003DMG400041788, PGSC0003DMG400041903,
PGSC0003DMG400041942, PGSC0003DMG400041984, PGSC0003DMG400042063, PGSC0003DMG400042463, PGSC0003DMG400042555, PGSC0003DMG400042637, PGSC0003DMG400042654, PGSC0003DMG400042702, PGSC0003DMG400042754, PGSC0003DMG400042901, PGSC0003DMG400043037, PGSC0003DMG400043172, PGSC0003DMG400043191, PGSC0003DMG400043518, PGSC0003DMG400043729, PGSC0003DMG400043942, PGSC0003DMG400044037, PGSC0003DMG400044239, PGSC0003DMG400044262, PGSC0003DMG400045299, PGSC0003DMG400045366, PGSC0003DMG400045416, PGSC0003DMG400045607, PGSC0003DMG400045662, PGSC0003DMG400045762,
PGSC0003DMG400045786, PGSC0003DMG400046028, PGSC0003DMG400046107, PGSC0003DMG400046462, PGSC0003DMG400046463, PGSC0003DMG400046978, PGSC0003DMG400047074, PGSC0003DMG400047142, PGSC0003DMG401001521, PGSC0003DMG401008641, PGSC0003DMG401012327, PGSC0003DMG401018864, PGSC0003DMG401019209, PGSC0003DMG401020860, PGSC0003DMG401025018, PGSC0003DMG401027258, PGSC0003DMG401028079, PGSC0003DMG401028774, PGSC0003DMG401028902, PGSC0003DMG401029567, PGSC0003DMG401030493, PGSC0003DMG402002606, PGSC0003DMG402003154, PGSC0003DMG402003185, PGSC0003DMG402004821,
PGSC0003DMG402012062, PGSC0003DMG402012723, PGSC0003DMG402013065, PGSC0003DMG402016396, PGSC0003DMG402017241, PGSC0003DMG402018896, PGSC0003DMG402019209, PGSC0003DMG402021334, PGSC0003DMG402022475, PGSC0003DMG402024734, PGSC0003DMG402028727, PGSC0003DMG402029823, PGSC0003DMG403005190

Regulon: PGSC0003DMG400008082 targets
